FMN biosynthesis in Glacieibacterium frigidum

Class: Cofactor biosynthesis. Proteins placed by automatic annotation (unreviewed entries).

Sub-pathway: FMN from riboflavin (ATP route)
Step 1 of 1: riboflavin kinase (EC 2.7.1.26); FAD synthase (EC 2.7.7.2). Genes: FMM06_09690 (A0A552U708)
  riboflavin + ATP = FMN + ADP + H(+) [RHEA:14357]
  FMN + ATP + H(+) = FAD + diphosphate [RHEA:17237]
